Pathway: DNA replication - Lacticaseibacillus casei 12A
KEGG pathway lcx03030
Organism: Lacticaseibacillus casei 12A (Prokaryotes > Bacteria > Bacilli > Lacticaseibacillus)
The steps and any description are KEGG's general ones. This genome's genes are matched to them by orthology.
Class: Genetic Information Processing > Replication and repair

[Genes]
LCA12A_2292: DNA polymerase III, epsilon subunit related 3'-5' exonuclease [K02342; EC 2.7.7.7]
LCA12A_1553: DNA polymerase III alpha subunit [K02337; EC 2.7.7.7]
LCA12A_2152: DNA polymerase III alpha subunit [K03763; EC 2.7.7.7]
LCA12A_2702: DNA polymerase III gamma/tau subunits [K02343; EC 2.7.7.7]
LCA12A_2696: DNA polymerase III delta prime subunit [K02341; EC 2.7.7.7]
LCA12A_1523: DNA polymerase III delta subunit [K02340; EC 2.7.7.7]
LCA12A_0618: DNA polymerase III beta subunit [K02338; EC 2.7.7.7]
LCA12A_1046: replicative DNA helicase [K02314; EC 5.6.2.3]
LCA12A_0840: DNA primase [K02316; EC 2.7.7.101]
LCA12A_0624: single-stranded DNA-binding protein [K03111]
LCA12A_0626: single-stranded DNA-binding protein [K03111]
LCA12A_0937: single-stranded DNA-binding protein [K03111]
LCA12A_0312: ribonuclease HI [K03469; EC 3.1.26.4]
LCA12A_1656: cell wall enzyme [K03469; EC 3.1.26.4]
LCA12A_1595: ribonuclease HII [K03470; EC 3.1.26.4]
LCA12A_0042: DNA polymerase I [K02335; EC 2.7.7.7]
LCA12A_2346: DNA ligase [K01972; EC 6.5.1.2]
